Regulon: AC205574.3_FG006 targets
Species: Zea mays
Database: PlantRegMap
Family: TCP
Method: promoter scan with the factor's binding motif, no further support

Genes with the motif in their promoter (557):
AC183319.3_FG001, AC183888.4_FG006, AC186656.4_FG012, AC190693.1_FG009, AC194705.3_FG004, AC194965.4_FG004, AC195253.3_FG002, AC197124.3_FG002, AC197835.3_FG001, AC199777.3_FG001, AC199961.4_FG004, AC200171.2_FG001, AC200565.4_FG001, AC200754.4_FG004, AC202110.3_FG004, AC202432.3_FG006, AC202526.4_FG006, AC202950.3_FG008, AC203804.4_FG008, AC203966.5_FG003, AC203989.4_FG001, AC204051.3_FG001, AC204060.3_FG010, AC205173.3_FG001, AC205703.4_FG002,
AC206030.4_FG001, AC206156.3_FG003, AC206156.3_FG009, AC206969.3_FG001, AC208406.3_FG004, AC208915.3_FG010, AC209734.3_FG005, AC212823.4_FG003, AC214430.2_FG002, AC214485.3_FG004, AC216734.3_FG006, AC217977.3_FG003, AC218457.2_FG013, AC234156.1_FG004, AC234185.1_FG004, AC234528.1_FG001, COAC2, GRMZM2G000278, GRMZM2G000353, GRMZM2G001200, GRMZM2G001645, GRMZM2G002023, GRMZM2G002420, GRMZM2G003028, GRMZM2G003157,
GRMZM2G003718, GRMZM2G004593, GRMZM2G005028, GRMZM2G006107, GRMZM2G006745, GRMZM2G007028, GRMZM2G007347, GRMZM2G007555, GRMZM2G007907, GRMZM2G007953, GRMZM2G008764, GRMZM2G008923, GRMZM2G009048, GRMZM2G009189, GRMZM2G009387, GRMZM2G009995, GRMZM2G011878, GRMZM2G012413, GRMZM2G013200, GRMZM2G013398, GRMZM2G013463, GRMZM2G013617, GRMZM2G013630, GRMZM2G014119, GRMZM2G014233,
GRMZM2G015886, GRMZM2G015955, GRMZM2G016370, GRMZM2G016649, GRMZM2G017145, GRMZM2G017536, GRMZM2G017671, GRMZM2G017709, GRMZM2G018855, GRMZM2G019027, GRMZM2G020196, GRMZM2G020594, GRMZM2G020742, GRMZM2G021464, GRMZM2G022266, GRMZM2G022514, GRMZM2G023110, GRMZM2G023328, GRMZM2G023711, GRMZM2G024155, GRMZM2G025123, GRMZM2G026188, GRMZM2G027797, GRMZM2G028736, GRMZM2G028758,
GRMZM2G029641, GRMZM2G030263, GRMZM2G032628, GRMZM2G034157, GRMZM2G036092, GRMZM2G037342, GRMZM2G037482, GRMZM2G037823, GRMZM2G039848, GRMZM2G039867, GRMZM2G039954, GRMZM2G041125, GRMZM2G041388, GRMZM2G042992, GRMZM2G043147, GRMZM2G043348, GRMZM2G043749, GRMZM2G044440, GRMZM2G045067, GRMZM2G046098, GRMZM2G046743, GRMZM2G048375, GRMZM2G048850, GRMZM2G049888, GRMZM2G049921,
GRMZM2G050286, GRMZM2G052650, GRMZM2G053004, GRMZM2G053317, GRMZM2G053480, GRMZM2G053514, GRMZM2G054123, GRMZM2G054233, GRMZM2G054481, GRMZM2G055070, GRMZM2G055150, GRMZM2G055752, GRMZM2G056867, GRMZM2G057186, GRMZM2G057466, GRMZM2G058745, GRMZM2G059138, GRMZM2G059887, GRMZM2G060079, GRMZM2G060373, GRMZM2G060999, GRMZM2G061135, GRMZM2G062044, GRMZM2G062455, GRMZM2G063492,
GRMZM2G063566, GRMZM2G063737, GRMZM2G063931, GRMZM2G064914, GRMZM2G065012, GRMZM2G065839, GRMZM2G066867, GRMZM2G067370, GRMZM2G067371, GRMZM2G068117, GRMZM2G068657, GRMZM2G069694, GRMZM2G071378, GRMZM2G072274, GRMZM2G073258, GRMZM2G073743, GRMZM2G075023, GRMZM2G075796, GRMZM2G076345, GRMZM2G077124, GRMZM2G078238, GRMZM2G078368, GRMZM2G078650, GRMZM2G079098, GRMZM2G079616,
GRMZM2G080034, GRMZM2G080355, GRMZM2G081615, GRMZM2G081626, GRMZM2G082964, GRMZM2G083475, GRMZM2G085189, GRMZM2G085602, GRMZM2G087243, GRMZM2G087254, GRMZM2G087462, GRMZM2G087482, GRMZM2G087724, GRMZM2G089282, GRMZM2G090338, GRMZM2G090905, GRMZM2G090971, GRMZM2G091235, GRMZM2G091543, GRMZM2G092085, GRMZM2G092459, GRMZM2G093032, GRMZM2G093197, GRMZM2G093744, GRMZM2G093815,
GRMZM2G094051, GRMZM2G094077, GRMZM2G094081, GRMZM2G096010, GRMZM2G096600, GRMZM2G096806, GRMZM2G097406, GRMZM2G098058, GRMZM2G098397, GRMZM2G098800, GRMZM2G099337, GRMZM2G099542, GRMZM2G099944, GRMZM2G101116, GRMZM2G101625, GRMZM2G103276, GRMZM2G103445, GRMZM2G103617, GRMZM2G104504, GRMZM2G104549, GRMZM2G104638, GRMZM2G104942, GRMZM2G105004, GRMZM2G105419, GRMZM2G105466,
GRMZM2G105617, GRMZM2G106790, GRMZM2G107021, GRMZM2G107299, GRMZM2G107741, GRMZM2G108166, GRMZM2G108741, GRMZM2G108865, GRMZM2G109299, GRMZM2G109674, GRMZM2G110027, GRMZM2G110584, GRMZM2G110881, GRMZM2G111344, GRMZM2G111679, GRMZM2G112793, GRMZM2G113349, GRMZM2G113629, GRMZM2G113917, GRMZM2G114044, GRMZM2G114394, GRMZM2G114873, GRMZM2G115162, GRMZM2G115633, GRMZM2G115825,
GRMZM2G116658, GRMZM2G117198, GRMZM2G117228, GRMZM2G117392, GRMZM2G119219, GRMZM2G119527, GRMZM2G119930, GRMZM2G120619, GRMZM2G120964, GRMZM2G121186, GRMZM2G123457, GRMZM2G123818, GRMZM2G124416, GRMZM2G124809, GRMZM2G125095, GRMZM2G125635, GRMZM2G125649, GRMZM2G125813, GRMZM2G129065, GRMZM2G129597, GRMZM2G129865, GRMZM2G131554, GRMZM2G132090, GRMZM2G133028, GRMZM2G133398,
GRMZM2G134064, GRMZM2G134234, GRMZM2G134235, GRMZM2G134976, GRMZM2G135002, GRMZM2G135039, GRMZM2G135186, GRMZM2G135501, GRMZM2G136058, GRMZM2G136366, GRMZM2G136665, GRMZM2G137546, GRMZM2G137788, GRMZM2G137802, GRMZM2G137961, GRMZM2G138029, GRMZM2G138067, GRMZM2G138342, GRMZM2G138382, GRMZM2G138756, GRMZM2G140070, GRMZM2G140559, GRMZM2G140805, GRMZM2G142039, GRMZM2G142700,
GRMZM2G143173, GRMZM2G143244, GRMZM2G144042, GRMZM2G144109, GRMZM2G144610, GRMZM2G145041, GRMZM2G145552, GRMZM2G145633, GRMZM2G146449, GRMZM2G146951, GRMZM2G147399, GRMZM2G147443, GRMZM2G148810, GRMZM2G149786, GRMZM2G150190, GRMZM2G150217, GRMZM2G150260, GRMZM2G150478, GRMZM2G150521, GRMZM2G150754, GRMZM2G151336, GRMZM2G151519, GRMZM2G151644, GRMZM2G152000, GRMZM2G152007,
GRMZM2G152599, GRMZM2G154397, GRMZM2G154946, GRMZM2G156006, GRMZM2G156656, GRMZM2G157621, GRMZM2G158204, GRMZM2G158261, GRMZM2G158359, GRMZM2G159075, GRMZM2G159119, GRMZM2G159237, GRMZM2G159397, GRMZM2G159581, GRMZM2G159720, GRMZM2G161335, GRMZM2G161666, GRMZM2G162788, GRMZM2G163378, GRMZM2G163866, GRMZM2G164848, GRMZM2G165005, GRMZM2G165083, GRMZM2G165129, GRMZM2G165272,
GRMZM2G167860, GRMZM2G168618, GRMZM2G168681, GRMZM2G169695, GRMZM2G171110, GRMZM2G171311, GRMZM2G171559, GRMZM2G171736, GRMZM2G171934, GRMZM2G173377, GRMZM2G173472, GRMZM2G173928, GRMZM2G174554, GRMZM2G175031, GRMZM2G175349, GRMZM2G175642, GRMZM2G176394, GRMZM2G176912, GRMZM2G177224, GRMZM2G178025, GRMZM2G178341, GRMZM2G180732, GRMZM2G181390, GRMZM2G300119, GRMZM2G301089,
GRMZM2G301805, GRMZM2G302563, GRMZM2G304091, GRMZM2G309368, GRMZM2G311465, GRMZM2G312201, GRMZM2G321121, GRMZM2G324131, GRMZM2G324248, GRMZM2G324378, GRMZM2G325208, GRMZM2G325332, GRMZM2G327655, GRMZM2G328374, GRMZM2G329144, GRMZM2G330384, GRMZM2G330772, GRMZM2G331474, GRMZM2G333565, GRMZM2G334041, GRMZM2G336761, GRMZM2G339151, GRMZM2G341621, GRMZM2G343048, GRMZM2G344453,
GRMZM2G346457, GRMZM2G348563, GRMZM2G348578, GRMZM2G349243, GRMZM2G349988, GRMZM2G349996, GRMZM2G351382, GRMZM2G352915, GRMZM2G353107, GRMZM2G353195, GRMZM2G355233, GRMZM2G361842, GRMZM2G362764, GRMZM2G363805, GRMZM2G364851, GRMZM2G365152, GRMZM2G370155, GRMZM2G374248, GRMZM2G375085, GRMZM2G375172, GRMZM2G376085, GRMZM2G376727, GRMZM2G377641, GRMZM2G378607, GRMZM2G382673,
GRMZM2G386582, GRMZM2G386856, GRMZM2G389094, GRMZM2G391487, GRMZM2G391833, GRMZM2G394123, GRMZM2G395121, GRMZM2G396825, GRMZM2G399778, GRMZM2G400109, GRMZM2G401970, GRMZM2G403076, GRMZM2G405284, GRMZM2G406099, GRMZM2G408822, GRMZM2G408989, GRMZM2G409104, GRMZM2G411308, GRMZM2G412674, GRMZM2G414826, GRMZM2G416491, GRMZM2G420743, GRMZM2G420801, GRMZM2G420910, GRMZM2G421690,
GRMZM2G423917, GRMZM2G423972, GRMZM2G424553, GRMZM2G426004, GRMZM2G426703, GRMZM2G426953, GRMZM2G427451, GRMZM2G429955, GRMZM2G430194, GRMZM2G436593, GRMZM2G439168, GRMZM2G441325, GRMZM2G445944, GRMZM2G449681, GRMZM2G453148, GRMZM2G454581, GRMZM2G456644, GRMZM2G457347, GRMZM2G458549, GRMZM2G460371, GRMZM2G462118, GRMZM2G469901, GRMZM2G472696, GRMZM2G474236, GRMZM2G474258,
GRMZM2G474462, GRMZM2G475495, GRMZM2G476921, GRMZM2G477872, GRMZM2G480607, GRMZM2G494186, GRMZM2G497870, GRMZM2G527028, GRMZM2G528010, GRMZM2G539054, GRMZM2G579588, GRMZM2G589579, GRMZM2G590450, GRMZM2G700158, GRMZM2G700159, GRMZM2G700446, GRMZM2G700716, GRMZM2G700920, GRMZM2G700954, GRMZM2G701605, GRMZM2G701752, GRMZM2G701799, GRMZM2G702057, GRMZM2G702725, GRMZM2G703209,
GRMZM2G703624, GRMZM2G703625, GRMZM2G704130, GRMZM2G704440, GRMZM5G800033, GRMZM5G801352, GRMZM5G804783, GRMZM5G806947, GRMZM5G807064, GRMZM5G810047, GRMZM5G810756, GRMZM5G813809, GRMZM5G815339, GRMZM5G822098, GRMZM5G822237, GRMZM5G824405, GRMZM5G824920, GRMZM5G827270, GRMZM5G828060, GRMZM5G829897, GRMZM5G836429, GRMZM5G837876, GRMZM5G839223, GRMZM5G841805, GRMZM5G842686,
GRMZM5G844094, GRMZM5G848365, GRMZM5G850657, GRMZM5G851026, GRMZM5G852097, GRMZM5G852776, GRMZM5G857005, GRMZM5G857641, GRMZM5G862193, GRMZM5G863015, GRMZM5G864065, GRMZM5G866345, GRMZM5G866699, GRMZM5G867613, GRMZM5G869762, GRMZM5G871297, GRMZM5G871345, GRMZM5G872839, GRMZM5G873286, GRMZM5G876379, GRMZM5G876644, GRMZM5G878383, GRMZM5G879417, GRMZM5G885287, GRMZM5G897740,
GRMZM5G898471, GRMZM5G899414, GRMZM6G869379, MIR167f, MIR168b, pco097024a, pht7
